Spermine degradation in Triticum urartu

Class: Amine and polyamine degradation. Proteins placed by automatic annotation (unreviewed entries).

Other members. Genes: LOC125539728 (M7Z7G8)
